Cplane1
Organism: Rattus norvegicus (translated from human by orthology)
Identifier: D3ZK35

Regulation collected from pathway and interaction resources:
1. Foxp3 regulates transcription of Cplane1 [HTRIdb; PMID 20554955]
2. Myc (Myc proto-oncogene protein) regulates transcription of Cplane1 [HTRIdb; PMID 18414489]